A KEGG organism pathway
Organism: Vibrio owensii (Prokaryotes > Bacteria > other Gammaproteobacteria > Vibrio)
Derived from the reference map by orthology, which does not show that the pathway is active here.

Reaction sequence 1
1. Nitrate => Nitrite. Nitrite + Acceptor + H2O <=> Nitrate + Reduced acceptor (R00798, EC 1.7.99.-). Catalysed by assimilatory nitrate reductase catalytic subunit: A9237_20025; nitrate reductase (cytochrome): A9237_19205; nitrate reductase (cytochrome), electron transfer subunit: A9237_19200. Alternatively: 2 Ferrocytochrome + Nitrate <=> 2 Ferricytochrome + Nitrite + H2O (R03071, EC 1.9.6.1). Catalysed by nitrate reductase (cytochrome): A9237_19205.
2. Nitrite => Ammonia. Ammonia + 3 NAD+ + 2 H2O <=> Nitrite + 3 NADH + 3 H+ (R00787, EC 1.7.1.15). Catalysed by nitrite reductase (NADH) large subunit: A9237_20070, A9237_21470; nitrite reductase (NADH) small subunit: A9237_20075, A9237_21465. Alternatively: Ammonia + 2 H2O + 6 Ferricytochrome c <=> Nitrite + 6 Ferrocytochrome c + 6 H+ (R05712, EC 1.7.2.2). Catalysed by nitrite reductase (cytochrome c-552): A9237_14650.

Further reactions
Ammonia => L-Glutamine. ATP + L-Glutamate + Ammonia <=> ADP + Orthophosphate + L-Glutamine (R00253, EC 6.3.1.2). Catalysed by glutamine synthetase: A9237_07625.
L-Glutamate <=> Ammonia. L-Glutamate + NAD+ + H2O <=> 2-Oxoglutarate + Ammonia + NADH + H+ (R00243, EC 1.4.1.2). Catalysed by glutamate dehydrogenase: A9237_00140.
L-Glutamate <=> Ammonia. L-Glutamate + NADP+ + H2O <=> 2-Oxoglutarate + Ammonia + NADPH + H+ (R00248, EC 1.4.1.13). Catalysed by glutamate synthase (NADPH) large chain: A9237_05965, A9237_05975; glutamate synthase (NADPH) small chain: gltD (A9237_05970), A9237_05980.
L-Glutamine => L-Glutamate. 2 L-Glutamate + NADP+ <=> L-Glutamine + 2-Oxoglutarate + NADPH + H+ (R00114, EC 1.4.1.13). Catalysed by glutamate synthase (NADPH) large chain: A9237_05965, A9237_05975; glutamate synthase (NADPH) small chain: gltD, A9237_05980.
CO2 => HCO3-. HCO3- + H+ <=> CO2 + H2O (R10092, EC 4.2.1.1). Catalysed by carbonic anhydrase: A9237_11360; carbonic anhydrase: A9237_17855.
Hydroxylamine => Ammonia. Ammonia + NAD+ + H2O <=> Hydroxylamine + NADH + H+ (R00143, EC 1.7.99.1). Catalysed by hydroxylamine reductase: A9237_01995.

Other genes on the map
A9237_20055: nitrate ABC transporter substrate-binding protein [K15576]
A9237_20060: nitrate ABC transporter permease [K15577]
A9237_20065: nitrate ABC transporter ATP-binding protein [K15578; EC 7.3.2.4]

The pathway described above: Nitrogen metabolism - Vibrio owensii
KEGG pathway vow00910
Class: Metabolism > Energy metabolism

Modules complete in this genome
Dissimilatory nitrate reduction, nitrate => ammonia (M00530)
